A KEGG organism pathway
Organism: Kalymmatonema gypsitolerans (Prokaryotes > Bacteria > Cyanobacteriota > Kalymmatonema)
Projected from a reference pathway through KEGG orthologs, so not all of it need apply to this organism.
Only part of this genome's gene assignments is listed here.

## Reactions
  5-Phospho-alpha-D-ribose 1-diphosphate <=> 1-(5-Phospho-D-ribosyl)-ATP. 1-(5-Phospho-D-ribosyl)-ATP + Diphosphate <=> ATP + 5-Phospho-alpha-D-ribose 1-diphosphate (R01071, EC 2.4.2.17). Catalysed by ATP phosphoribosyltransferase: hisG (NIES4073_81990).
  1-(5-Phospho-D-ribosyl)-ATP => Phosphoribosyl-AMP. 1-(5-Phospho-D-ribosyl)-ATP + H2O <=> Phosphoribosyl-AMP + Diphosphate (R04035, EC 3.6.1.31). Catalysed by phosphoribosyl-AMP cyclohydrolase / phosphoribosyl-ATP pyrophosphohydrolase: NIES4073_44550.
  Phosphoribosyl-AMP => 5-(5-Phospho-D-ribosylaminoformimino)-1-(5-phosphoribosyl)-imidazole-4-carboxamide. Phosphoribosyl-AMP + H2O <=> 5-(5-Phospho-D-ribosylaminoformimino)-1-(5-phosphoribosyl)-imidazole-4-carboxamide (R04037, EC 3.5.4.19). Catalysed by phosphoribosyl-AMP cyclohydrolase / phosphoribosyl-ATP pyrophosphohydrolase: NIES4073_44550.
  N-(5'-Phospho-D-1'-ribulosylformimino)-5-amino-1-(5''-phospho-D-ribosyl)-4-imidazolecarboxamide => D-erythro-1-(Imidazol-4-yl)glycerol 3-phosphate. N-(5'-Phospho-D-1'-ribulosylformimino)-5-amino-1-(5''-phospho-D-ribosyl)-4-imidazolecarboxamide + L-Glutamine <=> D-erythro-1-(Imidazol-4-yl)glycerol 3-phosphate + 1-(5'-Phosphoribosyl)-5-amino-4-imidazolecarboxamide + L-Glutamate (R04558, EC 4.3.2.10). Catalysed by imidazole glycerol-phosphate synthase subunit HisH: hisH (NIES4073_84500).
  3-(Imidazol-4-yl)-2-oxopropyl phosphate <=> L-Histidinol phosphate. L-Histidinol phosphate + 2-Oxoglutarate <=> 3-(Imidazol-4-yl)-2-oxopropyl phosphate + L-Glutamate (R03243, EC 2.6.1.9). Catalysed by histidinol-phosphate aminotransferase: NIES4073_69930, NIES4073_82580.
  L-Histidine => Hercynine. L-Histidine + 3 S-Adenosyl-L-methionine + H+ <=> Hercynine + 3 S-Adenosyl-L-homocysteine (R01169, EC 2.1.1.44). Catalysed by L-histidine Nalpha-methyltransferase: NIES4073_80720.
  Imidazole-4-acetaldehyde => Imidazole-4-acetate. Imidazole-4-acetaldehyde + NAD+ + H2O <=> Imidazole-4-acetate + NADH + H+ (R04065, EC 1.2.1.3). Catalysed by aldehyde dehydrogenase (NAD+): NIES4073_84690.
  N-Formyl-L-aspartate => L-Aspartate. N-Formyl-L-aspartate + H2O <=> Formate + L-Aspartate (R00526, EC 3.5.1.15). Catalysed by aspartoacylase: NIES4073_25240.
  N-Methylhistamine => Methylimidazole acetaldehyde. N-Methylhistamine + H2O + Oxygen <=> Methylimidazole acetaldehyde + Ammonia + Hydrogen peroxide (R04674, EC 1.4.3.4). Catalysed by monoamine oxidase: NIES4073_07240, NIES4073_15940, NIES4073_19640, NIES4073_28690, NIES4073_38070, NIES4073_52980, NIES4073_63920, NIES4073_76110.

This pathway is Histidine metabolism - Kalymmatonema gypsitolerans.
KEGG pathway scys00340
Class: Metabolism > Amino acid metabolism
